2690837.3 (emmamglass/ProbioticsAndWomensHealth): Glyoxylate and dicarboxylate metabolism
Organism: Eggerthella guodeyinii
5 reactions and 17 genes.
The model file names no subsystems; reactions are grouped by the subsystem or pathway that their identifiers have in BiGG, VMH, KEGG or MetaCyc, so a group may be only a fragment of its pathway.
Gene identifiers with a prefix, such as ele:Elen_3084, appear to be sequence matches in KEGG and can belong to other species.

- 2-Phosphoglycolate + H2O -> Glycolate + Phosphate in the cytosol. Phosphoglycolate Phosphatase, Glyoxysomal (EC 3.1.3.18), encoded by ele:Elen_3084 or sfc:Spiaf_2262.
- NAD + Glycolate <-> Glyoxalate + NADH + H+ in the cytosol. Glycolate dehydrogenase (NAD) (EC 1.1.1.26, 1.1.1.29, 1.1.99.14), encoded by gpa:GPA_16850 or ele:Elen_2705.
- H2O + 10-Formyltetrahydrofolate <-> Tetrahydrofolate + Formate + H+ in the cytosol. Formyltetrahydrofolate Hydrolase (EC 3.5.1.10), encoded by hal:VNG_1946G.
- NAD + Formate -> NADH + CO2 in the cytosol. Nad+ Oxidoreductase (EC 1.17.1.9, 1.2.1.2), encoded by nan:AArc1_1464 or ele:Elen_2249 or pab:PAB1389 or ade:Adeh_2087 or ele:Elen_1683 or ele:Elen_1681 or dsh:Dshi_1281 or mhi:Mhar_1939 or ele:Elen_1682 or ele:Elen_1680 or pfu:PF1521.
- 2 H2O2 -> 2 H2O + O2 in the cytosol. CAT (EC 1.11.1.21, 1.11.1.6), encoded by ele:Elen_0128.

Genes: nan:AArc1_1464, ele:Elen_2249, pab:PAB1389, ade:Adeh_2087, ele:Elen_1683, ele:Elen_1681, dsh:Dshi_1281, mhi:Mhar_1939, ele:Elen_1682, ele:Elen_1680, pfu:PF1521, ele:Elen_3084, sfc:Spiaf_2262, hal:VNG_1946G, gpa:GPA_16850, ele:Elen_2705, ele:Elen_0128